Clusters of the STRING functional association network
Organism: Xylanibacter ruminicola 23

Mixed, incl. Organic hydroxy compound biosynthetic process, and Chromate transport: rsgA, thiL, PRU_RS02005, thiS, thiE, thiG, thiC, PRU_RS02030, thiH, PRU_RS02040, thiD, PRU_RS03435, PRU_RS13630, PRU_RS13635, PRU_RS13645, rluA, PRU_RS13655, PRU_RS13665, PRU_RS13670, PRU_RS13675, PRU_RS13680, PRU_RS13685, PRU_RS14165, hly-III, PRU_RS14175, PRU_RS15490, PRU_RS14185, PRU_RS14195, pdxS, pdxT
Mixed, incl. Aldehyde biosynthetic process, and Chromate transport: PRU_RS13630, PRU_RS13635, PRU_RS13645, rluA, PRU_RS13655, PRU_RS13665, PRU_RS13670, PRU_RS13675, PRU_RS13680, PRU_RS13685, PRU_RS14165, hly-III, PRU_RS14175, PRU_RS15490, PRU_RS14185, pdxS, pdxT
Chromate transport, and Transcriptional regulator LacI/GalR-like, sensor domain: PRU_RS13665, PRU_RS13670, PRU_RS13675, PRU_RS13680, PRU_RS13685
Mixed, incl. Aldehyde biosynthetic process, and Crp-type HTH domain: PRU_RS13645, PRU_RS14165, hly-III, PRU_RS14175, PRU_RS15490, PRU_RS14185, pdxS, pdxT
Thiamine metabolism: rsgA, thiL, thiS, thiE, thiG, thiC, PRU_RS02030, thiH, PRU_RS02040, thiD, PRU_RS03435, PRU_RS14195
Thiamine metabolism: thiE, thiC, PRU_RS02040, thiD, PRU_RS14195
Mixed, incl. SOS response, and Rotamase: PRU_RS02495, PRU_RS02500, PRU_RS02505, PRU_RS02515, dinB, PRU_RS02565, PRU_RS02570, PRU_RS02575, PRU_RS02585, umuD_1, PRU_RS04730, PRU_RS06165, PRU_RS06170, umuD_2, PRU_RS06180, PRU_RS15380, tsaA, fklB, mip, PRU_RS14690, PRU_RS14695, PRU_RS14700, PRU_RS14705, PRU_2872, PRU_RS14740, PRU_RS14745, PRU_RS14750, glyS, PRU_RS14760
Mixed, incl. Rotamase, and Metalloexopeptidase activity: PRU_RS02495, PRU_RS02500, PRU_RS02505, PRU_RS02515, dinB, fklB, mip, PRU_RS14690, PRU_RS14695, PRU_RS14700, PRU_RS14705, PRU_2872, PRU_RS14740, PRU_RS14745, PRU_RS14750, glyS, PRU_RS14760
Mixed, incl. Domain amino terminal to FKBP-type peptidyl-prolyl isomerase, and Metalloexopeptidase activity: PRU_RS02495, PRU_RS02500, PRU_RS02505, PRU_RS02515, dinB, fklB, mip, PRU_RS14690, PRU_RS14695, PRU_RS14700, PRU_RS14705
Domain amino terminal to FKBP-type peptidyl-prolyl isomerase, and Dipeptidase: fklB, mip, PRU_RS14690, PRU_RS14695, PRU_RS14700, PRU_RS14705
Mixed, incl. Peptidyl-proline modification, and DNA polymerase, Y-family, little finger domain superfamily: PRU_RS02495, PRU_RS02500, PRU_RS02505, PRU_RS02515, dinB
Mixed, incl. Anticodon-binding, and Putative binding domain, N-terminal: PRU_2872, PRU_RS14740, PRU_RS14745, PRU_RS14750, glyS, PRU_RS14760
Mixed, incl. LexA-like, and UmuC domain: PRU_RS02565, PRU_RS02570, PRU_RS02575, PRU_RS02585, umuD_1, PRU_RS04730, PRU_RS06165, PRU_RS06170, umuD_2, PRU_RS06180, PRU_RS15380, tsaA
LexA-like, and Domain of unknown function DUF4113: umuD_1, PRU_RS04730, umuD_2, PRU_RS06180, PRU_RS15380
Mixed, incl. Lactone catabolic process, and Chloramphenicol acetyltransferase: PRU_RS02565, PRU_RS02570, PRU_RS02575, PRU_RS02585, tsaA
Mixed, incl. Peptidase U32, and Protein kinase domain: PRU_RS01710, PRU_RS01715, PRU_RS03080, PRU_RS03090, PRU_RS03095
Mixed, incl. Peptidase C10 family, and Prohibitin homologues: PRU_RS06360, PRU_RS06370, PRU_RS06375, PRU_RS06380, PRU_RS06390
Mixed, incl. Amino acid transport, and Regulator of K+ conductance, C-terminal: PRU_RS00245, PRU_RS00255, PRU_RS00265, PRU_RS01260, PRU_RS01270, PRU_RS02885, PRU_RS05600, PRU_RS08565, PRU_RS15335, PRU_RS10365, PRU_RS10370, PRU_RS10580, PRU_RS10585, aqpZ, PRU_RS10595, PRU_RS12370, PRU_RS12375, agcS, PRU_RS12385, PRU_RS12390, trkH, trkA, PRU_RS14795, PRU_RS16210, PRU_RS14800
Mixed, incl. Amino acid transport, and Regulator of K+ conductance, C-terminal: PRU_RS00245, PRU_RS00255, PRU_RS00265, PRU_RS01260, PRU_RS01270, PRU_RS02885, PRU_RS08565, PRU_RS15335, PRU_RS10365, PRU_RS10370, PRU_RS12370, PRU_RS12375, agcS, PRU_RS12385, PRU_RS12390, trkH, trkA, PRU_RS14795, PRU_RS16210, PRU_RS14800
Mixed, incl. Potassium ion transport, and E1-E2 ATPase: PRU_RS00245, PRU_RS00255, PRU_RS00265, PRU_RS01260, PRU_RS01270, PRU_RS08565, PRU_RS15335, PRU_RS10365, PRU_RS10370, trkH, trkA, PRU_RS14795, PRU_RS16210, PRU_RS14800
Potassium ion transmembrane transport, and Protein of unknown function DUF6486: trkH, trkA, PRU_RS14795, PRU_RS16210, PRU_RS14800
Mixed, incl. E1-E2 ATPase, and Cation/H+ exchanger: PRU_RS00245, PRU_RS00255, PRU_RS00265, PRU_RS10365, PRU_RS10370
EamA domain, and Alanine transport: PRU_RS02885, PRU_RS12370, PRU_RS12375, agcS, PRU_RS12385, PRU_RS12390
Mixed, incl. Biotinyl protein ligase (BPL) and lipoyl protein ligase (LPL), catalytic domain, and Thiolester hydrolase activity: PRU_RS05600, PRU_RS10580, PRU_RS10585, aqpZ, PRU_RS10595
Mixed, incl. FtsX-like permease family, and Outer membrane efflux protein: lolD, PRU_RS01315, PRU_RS01320, PRU_RS01325, PRU_RS01570, PRU_RS01575, PRU_RS01580, PRU_RS01585, PRU_RS01590, PRU_RS01595, PRU_RS01600, PRU_RS01605, PRU_RS01610, PRU_RS02525, PRU_RS02530, PRU_RS02535, PRU_RS06505, truA, PRU_RS06515, PRU_RS06520, PRU_RS06525, PRU_RS06530, PRU_RS06535, PRU_RS06540, PRU_RS06545, PRU_RS06550, cydB, PRU_RS06745, PRU_RS09570, acrA, PRU_RS09975, PRU_RS09980, PRU_RS09985, PRU_RS09990, PRU_RS09995, PRU_RS10000, PRU_RS10005, PRU_RS10010, PRU_RS10015, PRU_RS10225, PRU_RS10230, PRU_RS10235, PRU_RS10240, PRU_RS10245, PRU_RS10255, PRU_RS10260, PRU_RS10265, PRU_RS10615, PRU_RS10620, PRU_RS10625, PRU_RS10630, PRU_RS11815
Mixed, incl. FtsX-like permease family, and RND efflux pump, membrane fusion protein: lolD, PRU_RS01315, PRU_RS01320, PRU_RS01325, PRU_RS01570, PRU_RS01575, PRU_RS01580, PRU_RS01585, PRU_RS01590, PRU_RS01595, PRU_RS01600, PRU_RS01605, PRU_RS01610, PRU_RS02525, PRU_RS02530, PRU_RS02535, PRU_RS06745, PRU_RS09570, acrA, PRU_RS09975, PRU_RS09980, PRU_RS09985, PRU_RS09990, PRU_RS09995, PRU_RS10225, PRU_RS10230, PRU_RS10235, PRU_RS10240, PRU_RS10245, PRU_RS10255, PRU_RS10260, PRU_RS10265, PRU_RS10615, PRU_RS10620, PRU_RS10625, PRU_RS10630, PRU_RS11815
FtsX-like permease family, and beta-Lactam resistance: PRU_RS01315, PRU_RS01320, PRU_RS01325, PRU_RS02525, PRU_RS02530, PRU_RS02535, PRU_RS09570, acrA, PRU_RS09975, PRU_RS09980, PRU_RS09985, PRU_RS09990, PRU_RS09995, PRU_RS10225, PRU_RS10230, PRU_RS10235, PRU_RS10240, PRU_RS10245, PRU_RS10255, PRU_RS10260, PRU_RS10265, PRU_RS10615, PRU_RS10620, PRU_RS10625, PRU_RS10630
FtsX-like permease family, and MacB, ATP-binding domain: PRU_RS09975, PRU_RS09980, PRU_RS09985, PRU_RS09990, PRU_RS09995, PRU_RS10225, PRU_RS10230, PRU_RS10235, PRU_RS10240, PRU_RS10245, PRU_RS10255, PRU_RS10260, PRU_RS10265, PRU_RS10620, PRU_RS10625, PRU_RS10630
MacB-like periplasmic core domain, and MacB, ATP-binding domain: PRU_RS09975, PRU_RS09980, PRU_RS09985, PRU_RS09990, PRU_RS09995
Aminoacyl-tRNA biosynthesis: alaS, asnS, rluB, pheS, thrS, PRU_RS03555, serS, pheT, hisS, proS, ileS, glnS, valS, aspS, lysS, gltX, argS, leuS, metG, cysS
MacB-like periplasmic core domain, and ABC transporter, lipoprotein release, LolD-like: PRU_RS10225, PRU_RS10230, PRU_RS10255, PRU_RS10260, PRU_RS10265
beta-Lactam resistance: PRU_RS01315, PRU_RS01320, PRU_RS01325, PRU_RS09570, acrA, PRU_RS10615
Aminoacyl-tRNA synthetase: alaS, pheS, pheT, hisS, proS, ileS, glnS, valS, aspS, lysS, gltX, argS, leuS, metG
Mixed, incl. Membrane fusion protein, biotin-lipoyl like domain, and Palmitate: PRU_RS01570, PRU_RS01575, PRU_RS01580, PRU_RS01585, PRU_RS01590, PRU_RS01595, PRU_RS01600, PRU_RS01605
Aminoacyl-tRNA synthetase, class Ia, anticodon-binding, and lysyl-tRNA aminoacylation: ileS, lysS, gltX, argS, leuS, metG
Mixed, incl. ABC-2 family transporter protein, and Aerobic electron transport chain: PRU_RS06505, truA, PRU_RS06515, PRU_RS06520, PRU_RS06525, PRU_RS06530, PRU_RS06535, PRU_RS06540, PRU_RS06545, PRU_RS06550, cydB
ABC-2 family transporter protein, and Single hybrid motif: PRU_RS06520, PRU_RS06525, PRU_RS06530, PRU_RS06535, PRU_RS06540
Mixed, incl. Cobalamin metabolic process, and ABC transporter, BtuC-like: PRU_RS05010, PRU_0968, PRU_RS05030, cobD, cobQ, cobJH, PRU_RS05640, PRU_RS05645, PRU_RS05650, cobB, cobL, cobM, cobKD, PRU_RS05675, PRU_RS05680, cobS, cobP, cobT, PRU_RS06940, PRU_RS06945, PRU_RS07325, PRU_RS07335, PRU_RS07340, PRU_RS15275, PRU_RS07350, PRU_RS07355, PRU_RS12895, PRU_RS12900, PRU_RS12905, PRU_RS13185
Mixed, incl. Cobalamin metabolic process, and ABC transporter, BtuC-like: PRU_RS05010, PRU_0968, PRU_RS05030, cobD, cobQ, cobJH, PRU_RS05640, PRU_RS05645, PRU_RS05650, cobB, cobL, cobM, cobKD, PRU_RS05675, PRU_RS05680, cobS, cobP, cobT, PRU_RS06940, PRU_RS06945, PRU_RS12895, PRU_RS12900, PRU_RS12905, PRU_RS13185
Cobalamin metabolic process, and ABC transporter, BtuC-like: cobD, cobQ, cobJH, PRU_RS05640, PRU_RS05645, PRU_RS05650, cobB, cobL, cobM, cobKD, PRU_RS05675, PRU_RS05680, cobS, cobP, cobT, PRU_RS12895, PRU_RS12900, PRU_RS12905, PRU_RS13185
